Organism: Camellia sinensis. Proteins placed by automatic annotation (unreviewed entries).

Member: prostaglandin-E synthase (EC 5.3.99.3). Genes: HYC85_030401 (A0A7J7G0M5), HYC85_008750 (A0A7J7HUZ3)
  prostaglandin H2 = prostaglandin E2 [RHEA:12893]
  prostaglandin H2 = (12S)-hydroxy-(5Z,8E,10E)-heptadecatrienoate + malonaldehyde [RHEA:48644]

Pathway: prostaglandin biosynthesis (lipid metabolism) in Camellia sinensis.
